L-serine biosynthesis in Jatrophihabitans endophyticus

Class: Amino-acid biosynthesis. Proteins placed by automatic annotation (unreviewed entries).

Sub-pathway: L-serine from 3-phospho-D-glycerate
Step 1 of 3: phosphoglycerate dehydrogenase (EC 1.1.1.95); 2-oxoglutarate reductase (EC 1.1.1.399). Genes: SAMN05443575_1575 (A0A1M5HN10)
  (2R)-3-phosphoglycerate + NAD(+) = 3-phosphooxypyruvate + NADH + H(+) [RHEA:12641]
  (R)-2-hydroxyglutarate + NAD(+) = 2-oxoglutarate + NADH + H(+) [RHEA:49612]
Step 2 of 3: phosphoserine transaminase (EC 2.6.1.52). Genes: SAMN05443575_3561 (A0A1M5RIB6)
  O-phospho-L-serine + 2-oxoglutarate = 3-phosphooxypyruvate + L-glutamate [RHEA:14329]
  4-(phosphooxy)-L-threonine + 2-oxoglutarate = (R)-3-hydroxy-2-oxo-4-phosphooxybutanoate + L-glutamate [RHEA:16573]
Step 3 of 3: phosphoserine phosphatase (EC 3.1.3.3). Genes: SAMN05443575_3078 (A0A1M5PGQ2)
  O-phospho-D-serine + H2O = D-serine + phosphate [RHEA:24873]
  O-phospho-L-serine + H2O = L-serine + phosphate [RHEA:21208]
